A KEGG organism pathway
Organism: Lactobacillus delbrueckii subsp. bulgaricus ND02 (Prokaryotes > Bacteria > Bacilli > Lactobacillus)
The steps and any description are KEGG's general ones. This genome's genes are matched to them by orthology.

[Reactions]
  Propanoyl phosphate <=> Propanoyl-CoA. Propanoyl-CoA + Orthophosphate <=> Propanoyl phosphate + CoA (R00921, EC 2.3.1.8). Catalysed by phosphate acetyltransferase: pta (LDBND_0578).
  Propanoate <=> Propanoyl phosphate. ATP + Propanoate <=> ADP + Propanoyl phosphate (R01353, EC 2.7.2.1). Catalysed by acetate kinase: LDBND_0616.
  Acetyl-CoA => Malonyl-CoA. ATP + Acetyl-CoA + HCO3- <=> ADP + Orthophosphate + Malonyl-CoA (R00742, EC 6.4.1.2). Catalysed by acetyl-CoA carboxylase, biotin carboxylase subunit: LDBND_0829; acetyl-CoA carboxylase carboxyl transferase subunit alpha: LDBND_0831; acetyl-CoA carboxylase carboxyl transferase subunit beta: LDBND_0830; acetyl-CoA carboxylase biotin carboxyl carrier protein: accB (LDBND_0827).
  2-Hydroxybutanoic acid <=> 2-Oxobutanoate. 2-Hydroxybutanoic acid + NAD+ <=> 2-Oxobutanoate + NADH + H+ (R01000, EC 1.1.1.27). Catalysed by L-lactate dehydrogenase: LDBND_0067, ldh (LDBND_0089).

This pathway is Propanoate metabolism - Lactobacillus delbrueckii subsp. bulgaricus ND02.
KEGG pathway lde00640
Class: Metabolism > Carbohydrate metabolism
